Protein glycosylation in Paenibacillus stellifer

Class: Protein modification. Proteins placed by automatic annotation (unreviewed entries).

Other members. Genes: PSTEL_03610 (A0A089N100)
